Organism: Pseudomonas putida KT2440. Proteins placed by automatic annotation (unreviewed entries).

Sub-pathway: (R)-lactate from methylglyoxal
Step 1 of 2: lactoylglutathione lyase (EC 4.4.1.5). Genes: gloA (PP_3766, Q88GF8)
  (R)-S-lactoylglutathione = methylglyoxal + glutathione [RHEA:19069]

Pathway: methylglyoxal degradation (secondary metabolite metabolism) in Pseudomonas putida KT2440.
